IMP biosynthesis via de novo pathway in Desulforapulum autotrophicum HRM2

Class: Purine metabolism. Proteins placed by automatic annotation (unreviewed entries).

Sub-pathway: 5-amino-1-(5-phospho-D-ribosyl)imidazole-4-carboxamide from 5-amino-1-(5-phospho-D-ribosyl)imidazole-4-carboxylate
Step 2 of 2: adenylosuccinate lyase (EC 4.3.2.2). Genes: purB (HRM2_27090, C0QI65)
  (2S)-2-[5-amino-1-(5-phospho-beta-D-ribosyl)imidazole-4-carboxamido]succinate = 5-amino-1-(5-phospho-beta-D-ribosyl)imidazole-4-carboxamide + fumarate [RHEA:23920]
  N(6)-(1,2-dicarboxyethyl)-AMP = fumarate + AMP [RHEA:16853]

Sub-pathway: N(1)-(5-phospho-D-ribosyl)glycinamide from 5-phospho-alpha-D-ribose 1-diphosphate
Step 1 of 2: amidophosphoribosyltransferase (EC 2.4.2.14). Genes: purF (HRM2_47750, C0QHG5)
  5-phospho-beta-D-ribosylamine + L-glutamate + diphosphate = 5-phospho-alpha-D-ribose 1-diphosphate + L-glutamine + H2O [RHEA:14905]
Step 2 of 2: phosphoribosylamine--glycine ligase (EC 6.3.4.13); 5-(carboxyamino)imidazole ribonucleotide mutase (EC 5.4.99.18). Genes: purD (HRM2_09300, C0QKH2)
  5-phospho-beta-D-ribosylamine + glycine + ATP = N(1)-(5-phospho-beta-D-ribosyl)glycinamide + ADP + phosphate + H(+) [RHEA:17453]
  5-carboxyamino-1-(5-phospho-D-ribosyl)imidazole + H(+) = 5-amino-1-(5-phospho-D-ribosyl)imidazole-4-carboxylate [RHEA:13193]

Sub-pathway: N(2)-formyl-N(1)-(5-phospho-D-ribosyl)glycinamide from N(1)-(5-phospho-D-ribosyl)glycinamide (10-formyl THF route)
Step 1 of 1: phosphoribosylglycinamide formyltransferase 1 (EC 2.1.2.2). Genes: purN (HRM2_12340, C0QM40)
  N(1)-(5-phospho-beta-D-ribosyl)glycinamide + (6R)-10-formyltetrahydrofolate = N(2)-formyl-N(1)-(5-phospho-beta-D-ribosyl)glycinamide + (6S)-5,6,7,8-tetrahydrofolate + H(+) [RHEA:15053]

Sub-pathway: 5-amino-1-(5-phospho-D-ribosyl)imidazole from N(2)-formyl-N(1)-(5-phospho-D-ribosyl)glycinamide
Step 1 of 2: phosphoribosylformylglycinamidine synthase (EC 6.3.5.3). Genes: purL (HRM2_17180, C0QB25)
  N(2)-formyl-N(1)-(5-phospho-beta-D-ribosyl)glycinamide + L-glutamine + ATP + H2O = 2-formamido-N(1)-(5-O-phospho-beta-D-ribosyl)acetamidine + L-glutamate + ADP + phosphate + H(+) [RHEA:17129]
Step 2 of 2: phosphoribosylformylglycinamidine cyclo-ligase (EC 6.3.3.1). Genes: purM (HRM2_13570, C0Q8X6)
  2-formamido-N(1)-(5-O-phospho-beta-D-ribosyl)acetamidine + ATP = 5-amino-1-(5-phospho-beta-D-ribosyl)imidazole + ADP + phosphate + H(+) [RHEA:23032]
